Organism: Nocardia alba. Proteins placed by automatic annotation (unreviewed entries).

Other members. Genes: pafA (DFR71_4341, A0A4R1FKI1)

Pathway: protein pupylation (protein modification) in Nocardia alba.
